One subsystem of EMBL GEMs Sphingomonas indica Dd16, a genome-scale metabolic model of Sphingomonas indica Dd16: 8 reactions and 7 genes.
The model file names no subsystems; reactions are grouped by the subsystem or pathway that their identifiers have in BiGG, VMH, KEGG or MetaCyc, so a group may be only a fragment of its pathway.

1. Glucose 6 phosphate isomerase, EC 5.3.1.9
   D-Glucose 6-phosphate <-> Beta D glucose 6 phosphate  (cytosol)
   Genes: WP_085217266.1

2. Ribose-5-phosphate isomerase, EC 5.3.1.6
   Alpha-D-Ribose 5-phosphate <-> D-Ribulose 5-phosphate  (cytosol)
   Genes: WP_085219339.1

3. Ribulose 5-phosphate 3-epimerase, EC 5.1.3.1
   D-Ribulose 5-phosphate <-> D-Xylulose 5-phosphate  (cytosol)
   Genes: WP_085217851.1

4. Transketolase, EC 2.2.1.1
   Alpha-D-Ribose 5-phosphate + D-Xylulose 5-phosphate <-> Glyceraldehyde 3-phosphate + Sedoheptulose 7-phosphate  (cytosol)
   Genes: WP_085219316.1

5. Transaldolase, EC 2.2.1.2
   Glyceraldehyde 3-phosphate + Sedoheptulose 7-phosphate <-> D-Erythrose 4-phosphate + D-Fructose 6-phosphate  (cytosol)
   Genes: WP_085219105.1

6. Sedoheptulose 1,7-bisphosphate D-glyceraldehyde-3-phosphate-lyase, EC 4.1.2.13
   Sedoheptulose 1,7-bisphosphate <-> Dihydroxyacetone phosphate + D-Erythrose 4-phosphate  (cytosol)
   Genes: WP_085216979.1

7. Transketolase, EC 2.2.1.1
   D-Erythrose 4-phosphate + D-Xylulose 5-phosphate <-> D-Fructose 6-phosphate + Glyceraldehyde 3-phosphate  (cytosol)
   Genes: WP_085219316.1

8. Phosphofructokinase (s7p), EC 2.7.1.11
   ATP + Sedoheptulose 7-phosphate -> ADP + H+ + Sedoheptulose 1,7-bisphosphate  (cytosol)
   Genes: WP_085217909.1

Genes: WP_085216979.1, WP_085217266.1, WP_085217909.1, WP_085217851.1, WP_085219339.1, WP_085219105.1, WP_085219316.1

Subsystem: Pentose phosphate pathway